MapMan bin: Protein homeostasis > autophagy > phagophore expansion
Species: Brassica rapa
Database: MapMan bin assignment (PLAZA 5.0)
Identifier: 19.3.3
Parent bin: Protein homeostasis > autophagy
Child terms with annotated genes: Protein homeostasis > autophagy > phagophore expansion > ATG8-binding cargo receptor activities (21); Protein homeostasis > autophagy > phagophore expansion > ATG8/12-activating E1 protein (ATG7) (1); Protein homeostasis > autophagy > phagophore expansion > ATG12-ATG5-ATG16 conjugation system (6); Protein homeostasis > autophagy > phagophore expansion > ATG8-phosphatidylethanolamine conjugation system (21); Protein homeostasis > autophagy > phagophore expansion > membrane shuttling (16)

Protein homeostasis > autophagy > phagophore expansion > ATG8-binding cargo receptor activities (21):
BraA01t01537Z, BraA02t06885Z, BraA02t07602Z, BraA03t11011Z, BraA03t12374Z, BraA03t12392Z, BraA03t14620Z, BraA04t16478Z, BraA04t17911Z, BraA04t18879Z, BraA05t19560Z, BraA05t20385Z, BraA06t24241Z, BraA06t24517Z, BraA06t24522Z, BraA06t24525Z, BraA06t24527Z, BraA08t34089Z, BraA08t35004Z, BraA08t35114Z, BraA09t38307Z

Protein homeostasis > autophagy > phagophore expansion > ATG8/12-activating E1 protein (ATG7) (1):
BraA02t07971Z

Protein homeostasis > autophagy > phagophore expansion > ATG12-ATG5-ATG16 conjugation system (6):
- BraSC37t46158Z
- BraA02t05373Z
- BraA06t23260Z
- BraA05t22800Z
- BraA05t22354Z
- BraA10t44270Z

Protein homeostasis > autophagy > phagophore expansion > ATG8-phosphatidylethanolamine conjugation system (21):
- BraA01t01279Z
- BraA01t02008Z
- BraA02t04926Z
- BraA02t07517Z
- BraA03t11709Z
- BraA03t12644Z
- BraA03t13601Z
- BraA03t13837Z
- BraA03t14086Z
- BraA03t14385Z
- BraA04t15923Z
- BraA04t18830Z
- BraA05t19410Z
- BraA05t22203Z
- BraA05t22880Z
- BraA07t30031Z
- BraA08t33247Z
- BraA08t33451Z
- BraA09t37687Z
- BraA09t38184Z
- BraA09t40658Z

Protein homeostasis > autophagy > phagophore expansion > membrane shuttling (16):
BraA10t42466Z, BraA03t09583Z, BraA09t40392Z, BraA01t02845Z, BraA09t37552Z, BraA03t15049Z, BraA05t21884Z, BraA04t15773Z, BraA09t40874Z, BraA04t18577Z, BraA02t06076Z, BraA04t17928Z, BraA03t10740Z, BraA05t19578Z, BraA07t30256Z, BraA10t43301Z
